Organism: Arabidopsis thaliana
Source: MapMan bin assignment (PLAZA 5.0)

Genes assigned to this bin (20):
- AT2G26130 (RING/U-box protein with C6HC-type zinc finger)
- AT3G45480 (RING/U-box protein with C6HC-type zinc finger)
- AT2G21420 (IBR domain containing protein)
- AT4G19670 (RING/U-box superfamily protein)
- AT2G25370 (RING/U-box superfamily protein)
- AT2G25360 (RING/U-box superfamily protein)
- AT3G14250 (RING/U-box superfamily protein)
- AT3G45570 (RING/U-box protein with C6HC-type zinc finger domain-containing protein)
- AT5G60250 (zinc finger (C3HC4-type RING finger) family protein)
- AT3G45540 (RING/U-box protein with C6HC-type zinc finger)
- AT3G45460 (IBR domain containing protein)
- AT3G43750 (RING/U-box protein with C6HC-type zinc finger domain-containing protein)
- AT5G37560 (RING/U-box superfamily protein)
- AT2G26135 (RING/U-box protein with C6HC-type zinc finger)
- AT3G45470 (IBR domain containing protein)
- AT3G45555 (RING/U-box protein)
- AT3G45510 (RING/U-box protein)
- AT3G45580 (RING/U-box protein with C6HC-type zinc finger)
- AT3G53690 (RING/U-box superfamily protein)
- AT2G19610 (RING/U-box superfamily protein)

MapMan bin: Protein homeostasis > ubiquitin-proteasome system > ubiquitin-fold protein conjugation > ubiquitin conjugation (ubiquitylation) > ubiquitin-ligase E3 activities > RBR-type E3 ligase activities > plant-specific E3 ubiquitin ligase (RSL/RFA)
Identifier: 19.2.2.1.4.4.4
Parent bin: Protein homeostasis > ubiquitin-proteasome system > ubiquitin-fold protein conjugation > ubiquitin conjugation (ubiquitylation) > ubiquitin-ligase E3 activities > RBR-type E3 ligase activities
